KDO(2)-lipid A biosynthesis in Paracoccus alcaliphilus

Class: Glycolipid biosynthesis. Proteins placed by automatic annotation (unreviewed entries).

Other members. Genes: acpP (SAMN04489859_102738, A0A1H8L3U4)
